UDP-alpha-D-glucuronate biosynthesis in Polynucleobacter wuianus

Class: Nucleotide-sugar biosynthesis. Proteins placed by automatic annotation (unreviewed entries).

Sub-pathway: UDP-alpha-D-glucuronate from UDP-alpha-D-glucose
Step 1 of 1: UDP-glucose 6-dehydrogenase (EC 1.1.1.22). Genes: A8O14_07730 (A0A191UG82)
  UDP-alpha-D-glucose + 2 NAD(+) + H2O = UDP-alpha-D-glucuronate + 2 NADH + 3 H(+) [RHEA:23596]
